Terpenoid backbone biosynthesis in Lactobacillus sanfranciscensis TMW 1 1304
Subsystem of AGORA2 Lactobacillus sanfranciscensis TMW 1 1304, a genome-scale metabolic model of Lactobacillus sanfranciscensis TMW 1 1304, version 2.01. It holds 4 reactions and 1 gene.
Reactions are grouped by the subsystem they have in other AGORA2 strains.

1. geranylgeranyltranstransferase, EC 2.5.1.81
   2-trans,6-trans,10-trans-geranylgeranyl diphosphate(3-) + Isopentenyl diphosphate → all-trans-Pentaprenyl diphosphate + Diphosphate  (cytoplasm)
   Genes: LSA_RS03445

2. trans-pentaprenyltranstransferase, EC 2.5.1.90
   Isopentenyl diphosphate + all-trans-Pentaprenyl diphosphate → all-trans-Hexaprenyl diphosphate + Diphosphate  (cytoplasm)
   Genes: LSA_RS03445

3. trans-hexaprenyltranstransferase, EC 2.5.1.30
   all-trans-Hexaprenyl diphosphate + Isopentenyl diphosphate → all-trans-Heptaprenyl diphosphate + Diphosphate  (cytoplasm)
   Genes: LSA_RS03445 and unknown gene

4. all-trans-Heptaprenyltransferase, EC 2.5.1.90
   all-trans-Heptaprenyl diphosphate + Isopentenyl diphosphate → all-trans-Octaprenyl diphosphate + Diphosphate  (cytoplasm)